Pentose and glucuronate interconversions - Constantimarinum furrinae
KEGG pathway alti00040
Organism: Constantimarinum furrinae (Prokaryotes > Bacteria > Bacteroidota > Constantimarinum)
The steps and any description are KEGG's general ones. This genome's genes are matched to them by orthology.
Only part of this genome's gene assignments is listed here.
Class: Metabolism > Carbohydrate metabolism

Reactions
  UDP-glucose <=> UDP-glucuronate. UDP-glucose + H2O + 2 NAD+ <=> UDP-glucuronate + 2 NADH + 2 H+ (R00286, EC 1.1.1.22). Catalysed by UDPglucose 6-dehydrogenase: ALE3EI_0899.
  D-Glucuronate <=> L-Gulonate. L-Gulonate + NADP+ <=> D-Glucuronate + NADPH + H+ (R01481, EC 1.1.1.2). Catalysed by alcohol dehydrogenase (NADP+): ALE3EI_2354.
